Phenylacetate degradation in Saccharopolyspora shandongensis

Class: Aromatic compound metabolism. Proteins placed by automatic annotation (unreviewed entries).

Member: phenylacetate--CoA ligase (EC 6.2.1.30). Genes: SAMN05216215_1006172 (A0A1H2XQN3)
  2-phenylacetate + ATP + CoA = phenylacetyl-CoA + AMP + diphosphate [RHEA:20956]
